Gut microbiome atlas model msp_1114: Phenylalanine metabolism
Organism: Allisonella histaminiformans (metagenomic species pangenome msp_1114)
3 reactions.
The model file names no subsystems; reactions are grouped by the subsystem or pathway that their identifiers have in BiGG, VMH, KEGG or MetaCyc, so a group may be only a fragment of its pathway.

1. acetaldehyde:NAD+ oxidoreductase (CoA-acetylating) (rxn00171), EC 1.2.1.10
   NAD + CoA + Acetaldehyde => NADH + Acetyl-CoA + H+  (cytosol)

2. L-Phenylalanine:2-oxoglutarate aminotransferase (rxn00493), EC 2.6.1.1, 2.6.1.1, 2.6.1.9, 2.6.1.5, 2.6.1.57, 2.6.1.58, 2.6.1.9
   2-Oxoglutarate + L-Phenylalanine <=> L-Glutamate + Phenylpyruvate  (cytosol)

3. S-Adenosyl-L-methionine:caffeoyl-CoA 3-O-methyltransferase (rxn01426), EC 2.1.1.104
   S-Adenosyl-L-methionine + Caffeoyl-CoA => S-Adenosyl-homocysteine + H+ + Feruloyl-CoA  (cytosol)